Carbon fixation in photosynthetic organisms - Peptostreptococcaceae bacterium oral taxon 929
KEGG pathway pbq00710
Organism: Peptostreptococcaceae bacterium oral taxon 929 (Prokaryotes > Bacteria > Clostridia > unclassified Peptostreptococcaceae)
Derived from the reference map by orthology, which does not show that the pathway is active here.
Only part of this genome's gene assignments is listed here.
Class: Metabolism > Energy metabolism

## Reductive pentose phosphate cycle (Calvin cycle) (module M00165, partly present)
Step 1: CO2 + D-Ribulose 1,5-bisphosphate => 3-Phospho-D-glycerate. Reaction R00024.
Step 2: 3-Phospho-D-glycerate => 3-Phospho-D-glyceroyl phosphate. ATP + 3-Phospho-D-glycerate <=> ADP + 3-Phospho-D-glyceroyl phosphate (R01512, EC 2.7.2.3). Catalysed by phosphoglycerate kinase: pgk (C3V37_07630).
Step 3: 3-Phospho-D-glyceroyl phosphate => D-Glyceraldehyde 3-phosphate. D-Glyceraldehyde 3-phosphate + Orthophosphate + NAD+ <=> 3-Phospho-D-glyceroyl phosphate + NADH + H+ (R01061, EC 1.2.1.12). Catalysed by glyceraldehyde 3-phosphate dehydrogenase (phosphorylating): gap (C3V37_07625).
Step 4: D-Glyceraldehyde 3-phosphate <=> Glycerone phosphate (R01015, EC 5.3.1.1). Catalysed by triosephosphate isomerase (TIM): C3V37_07635.
Step 5: D-Glyceraldehyde 3-phosphate + Glycerone phosphate => D-Fructose 1,6-bisphosphate. D-Fructose 1,6-bisphosphate <=> Glycerone phosphate + D-Glyceraldehyde 3-phosphate (R01068, EC 4.1.2.13). Catalysed by fructose-bisphosphate aldolase, class I: C3V37_07195.
Step 6: D-Fructose 1,6-bisphosphate => D-Fructose 6-phosphate. D-Fructose 1,6-bisphosphate + H2O <=> D-Fructose 6-phosphate + Orthophosphate (R00762, EC 3.1.3.11). Catalysed by fructose-1,6-bisphosphatase II: glpX (C3V37_00135).
Step 7: D-Fructose 6-phosphate + D-Glyceraldehyde 3-phosphate <=> D-Erythrose 4-phosphate + D-Xylulose 5-phosphate (R01067, EC 2.2.1.1). Catalysed by transketolase: tkt (C3V37_00705).
Step 8: D-Erythrose 4-phosphate + Glycerone phosphate => Sedoheptulose 1,7-bisphosphate. Sedoheptulose 1,7-bisphosphate <=> Glycerone phosphate + D-Erythrose 4-phosphate (R01829, EC 4.1.2.13). Catalysed by fructose-bisphosphate aldolase, class I: C3V37_07195.
Step 9: From the product of step 7: D-Erythrose 4-phosphate + D-Fructose 6-phosphate => Sedoheptulose 7-phosphate + D-Glyceraldehyde 3-phosphate. Sedoheptulose 7-phosphate + D-Glyceraldehyde 3-phosphate <=> D-Erythrose 4-phosphate + D-Fructose 6-phosphate (R08575, EC 2.2.1.2). Catalysed by transaldolase: fsa (C3V37_00130).
Step 10: From the product of step 8: Sedoheptulose 1,7-bisphosphate => Sedoheptulose 7-phosphate. Reaction R01845.
Step 11: Sedoheptulose 7-phosphate + D-Glyceraldehyde 3-phosphate <=> D-Ribose 5-phosphate + D-Xylulose 5-phosphate (R01641, EC 2.2.1.1). Catalysed by transketolase: tkt.
Step 12: D-Ribose 5-phosphate <=> D-Ribulose 5-phosphate (R01056, EC 5.3.1.6). Catalysed by ribose 5-phosphate isomerase B: rpiB (C3V37_03100).
Step 13: From the product of step 11: D-Xylulose 5-phosphate => D-Ribulose 5-phosphate. D-Ribulose 5-phosphate <=> D-Xylulose 5-phosphate (R01529, EC 5.1.3.1). Catalysed by ribulose-phosphate 3-epimerase: rpe (C3V37_02000).
Step 14: D-Ribulose 5-phosphate => D-Ribulose 1,5-bisphosphate. Reaction R01523.

## Further reactions
- Pyruvate => Phosphoenolpyruvate. ATP + Pyruvate + Orthophosphate <=> AMP + Phosphoenolpyruvate + Diphosphate (R00206, EC 2.7.9.1). Catalysed by pyruvate, orthophosphate dikinase: C3V37_01555.
